Pathway: DNA replication - Halomonas binhaiensis
KEGG pathway hbh03030
Organism: Halomonas binhaiensis (Prokaryotes > Bacteria > other Gammaproteobacteria > Halomonas)
Derived from the reference map by orthology, which does not show that the pathway is active here.
Class: Genetic Information Processing > Replication and repair

[Genes]
dnaQ (E4T21_08990): DNA polymerase III subunit epsilon [K02342; EC 2.7.7.7]
E4T21_15285: 3'-5' exonuclease [K02342; EC 2.7.7.7]
E4T21_17260: 3'-5' exonuclease [K02342; EC 2.7.7.7]
dnaE (E4T21_03020): DNA polymerase III subunit alpha [K02337; EC 2.7.7.7]
dnaX (E4T21_06715): DNA polymerase III subunit gamma/tau [K02343; EC 2.7.7.7]
E4T21_07410: DNA polymerase III subunit delta' [K02341; EC 2.7.7.7]
E4T21_08305: DNA polymerase III subunit delta [K02340; EC 2.7.7.7]
E4T21_18035: DNA polymerase III subunit chi [K02339; EC 2.7.7.7]
dnaN (E4T21_20385): DNA polymerase III subunit beta [K02338; EC 2.7.7.7]
dnaB (E4T21_03470): replicative DNA helicase [K02314; EC 5.6.2.3]
E4T21_03645: DNA primase [K02316; EC 2.7.7.101]
ssb (E4T21_02020): single-stranded DNA-binding protein [K03111]
rnhA (E4T21_08985): ribonuclease HI [K03469; EC 3.1.26.4]
rnhB (E4T21_03015): ribonuclease HII [K03470; EC 3.1.26.4]
polA (E4T21_01480): DNA polymerase I [K02335; EC 2.7.7.7]
ligA (E4T21_17020): NAD-dependent DNA ligase LigA [K01972; EC 6.5.1.2]
ligB (E4T21_18820): NAD-dependent DNA ligase LigB [K01972; EC 6.5.1.2]
